Ethylene mediated signaling

Organism: Fragaria vesca
Source: Plant Reactome R-FVE-5225756; GO: ethylene-activated signaling pathway (GO:0009873)

Inferred computationally, by protein orthology, from the curated rice pathway; names of forms and residue numbers follow that pathway's proteins.

Part of: Ethylene biosynthesis and signaling

Steps:

Step 1. Transcription of OsETR2
Outputs: mrna16612.1-v1.0-hybrid
Location: nucleoplasm
Activated by: Homologues of OsERF1
Where:
  Homologues of OsERF1 = any of mrna21165.1-v1.0-hybrid, mrna10841.1-v1.0-hybrid

Participating genes (3): mrna10841.1-v1.0-hybrid, mrna16612.1-v1.0-hybrid, mrna21165.1-v1.0-hybrid